MapMan bin: Vesicle trafficking > endocytic trafficking > clathrin-independent machinery > adapter protein (Flotillin)
Species: Marchantia polymorpha
Database: MapMan bin assignment (MapMan store resource 538)
Identifier: 22.3.4.1
Parent bin: Vesicle trafficking > endocytic trafficking > clathrin-independent machinery

Genes assigned to this bin (2):
- mapoly0085s0003
- mapoly0085s0004
